Glycolysis in Sulfitobacter sabulilitoris

Class: Carbohydrate degradation. Proteins placed by automatic annotation (unreviewed entries).

Sub-pathway: D-glyceraldehyde 3-phosphate and glycerone phosphate from D-glucose
Step 2 of 4: glucose-6-phosphate isomerase (EC 5.3.1.9). Genes: pgi (FDT80_02955, A0A5S3QEJ6)
  alpha-D-glucose 6-phosphate = beta-D-fructose 6-phosphate [RHEA:11816]

Sub-pathway: D-glyceraldehyde 3-phosphate from glycerone phosphate
Step 1 of 1: triose-phosphate isomerase (EC 5.3.1.1). Genes: tpiA (FDT80_01930, A0A5S3PJ06)
  D-glyceraldehyde 3-phosphate = dihydroxyacetone phosphate [RHEA:18585]

Sub-pathway: pyruvate from D-glyceraldehyde 3-phosphate
Step 2 of 5: phosphoglycerate kinase (EC 2.7.2.3). Genes: pgk (FDT80_01640, A0A5S3PIU8)
  (2R)-3-phosphoglycerate + ATP = (2R)-3-phospho-glyceroyl phosphate + ADP [RHEA:14801]
Step 3 of 5: phosphoglycerate mutase (2,3-diphosphoglycerate-dependent) (EC 5.4.2.11); phosphoglycerate mutase (2,3-diphosphoglycerate-independent) (EC 5.4.2.12). Genes: gpmI (FDT80_09250, A0A5S3PEJ0)
  (2R)-2-phosphoglycerate = (2R)-3-phosphoglycerate [RHEA:15901]
Step 4 of 5: phosphopyruvate hydratase (EC 4.2.1.11). Genes: eno (FDT80_04355, A0A5S3PK68)
  (2R)-2-phosphoglycerate = phosphoenolpyruvate + H2O [RHEA:10164]
Step 5 of 5: pyruvate kinase (EC 2.7.1.40). Genes: pyk (FDT80_11450, A0A5S3PHQ0)
  pyruvate + ATP = phosphoenolpyruvate + ADP + H(+) [RHEA:18157]

Not placed at a step:
Other members. Genes: FDT80_03710 (A0A5S3PJV8)
